Fatty acid beta-oxidation in Siphonobacter aquaeclarae

Class: Lipid metabolism. Proteins placed by automatic annotation (unreviewed entries).

Member: 3-hydroxyacyl-CoA dehydrogenase (EC 1.1.1.35). Genes: SAMN04488090_1381 (A0A1G9LE44), SAMN04488090_4403 (A0A1G9WRB8)
  a (3S)-3-hydroxyacyl-CoA + NAD(+) = a 3-oxoacyl-CoA + NADH + H(+) [RHEA:22432]
